Nitrogen metabolism - Seriola lalandi dorsalis (Yellowtail amberjack)
KEGG pathway slal00910
Organism: Seriola lalandi dorsalis (Yellowtail amberjack) (Eukaryotes > Animals > Fishes > other Teleostei)
Projected from a reference pathway through KEGG orthologs, so not all of it need apply to this organism.
Class: Metabolism > Energy metabolism

Reactions:
Ammonia => Carbamoyl phosphate. 2 ATP + Ammonia + CO2 + H2O <=> 2 ADP + Orthophosphate + Carbamoyl phosphate (R00149, EC 6.3.4.16). Catalysed by carbamoyl-phosphate synthase (ammonia): cps1 (111662716).
Ammonia => L-Glutamine. ATP + L-Glutamate + Ammonia <=> ADP + Orthophosphate + L-Glutamine (R00253, EC 6.3.1.2). Catalysed by glutamine synthetase: 111650123, 111653534, glulb (111662623).
L-Glutamate <=> Ammonia. L-Glutamate + NAD+ + H2O <=> 2-Oxoglutarate + Ammonia + NADH + H+ (R00243, EC 1.4.1.3). Catalysed by glutamate dehydrogenase (NAD(P)+): glud1b (111655241), glud1a (111656745).
L-Glutamate <=> Ammonia. L-Glutamate + NADP+ + H2O <=> 2-Oxoglutarate + Ammonia + NADPH + H+ (R00248, EC 1.4.1.3). Catalysed by glutamate dehydrogenase (NAD(P)+): glud1b, glud1a.
CO2 => HCO3-. HCO3- + H+ <=> CO2 + H2O (R10092, EC 4.2.1.1). Catalysed by carbonic anhydrase: ca14 (111652209), ca5a (111658759), car15 (111664856), ca12 (111667027), ca8 (111668103), ca7 (111668280), ca6 (111670835); carbonic anhydrase 2: cahz (111646404), 111673646; carbonic anhydrase 4: ca4c (111647478), ca4b (111650669), 111658626, 111658716, ca4a (111663845).
